A KEGG organism pathway
Organism: Plasmodium vinckei vinckei (Eukaryotes > Protists > Alveolates > Apicomplexans)
Genes are placed on KEGG's reference pathway by orthology. The organism may not use every step.

Reactions:
* 4-Methyl-2-oxopentanoate + Thiamin diphosphate => 3-Methyl-1-hydroxybutyl-ThPP. 4-Methyl-2-oxopentanoate + Thiamin diphosphate <=> 3-Methyl-1-hydroxybutyl-ThPP + CO2 (R07601, EC 1.2.4.4). Catalysed by 2-oxoisovalerate dehydrogenase E1 component subunit alpha: PVVCY_1401330; 2-oxoisovalerate dehydrogenase E1 component subunit beta: PVVCY_1100510.
* 3-Methyl-1-hydroxybutyl-ThPP + Enzyme N6-(lipoyl)lysine <=> [Dihydrolipoyllysine-residue (2-methylpropanoyl)transferase] S-(3-methylbutanoyl)dihydrolipoyllysine + Thiamin diphosphate (R07602, EC 1.2.4.4). Catalysed by 2-oxoisovalerate dehydrogenase E1 component subunit alpha: PVVCY_1401330; 2-oxoisovalerate dehydrogenase E1 component subunit beta: PVVCY_1100510.
* [Dihydrolipoyllysine-residue (2-methylpropanoyl)transferase] S-(3-methylbutanoyl)dihydrolipoyllysine => 3-Methylbutanoyl-CoA + Enzyme N6-(dihydrolipoyl)lysine. 3-Methylbutanoyl-CoA + Enzyme N6-(dihydrolipoyl)lysine <=> CoA + [Dihydrolipoyllysine-residue (2-methylpropanoyl)transferase] S-(3-methylbutanoyl)dihydrolipoyllysine (R04097, EC 2.3.1.168). Catalysed by 2-oxoisovalerate dehydrogenase E2 component (dihydrolipoyl transacylase): PVVCY_0400290.
* Enzyme N6-(dihydrolipoyl)lysine => Enzyme N6-(lipoyl)lysine. Enzyme N6-(dihydrolipoyl)lysine + NAD+ <=> Enzyme N6-(lipoyl)lysine + NADH + H+ (R07618, EC 1.8.1.4). Catalysed by dihydrolipoyl dehydrogenase: PVVCY_1404900, PVVCY_0701470.
* 3-Methyl-2-oxobutanoic acid + Thiamin diphosphate => 2-Methyl-1-hydroxypropyl-ThPP. 3-Methyl-2-oxobutanoic acid + Thiamin diphosphate <=> 2-Methyl-1-hydroxypropyl-ThPP + CO2 (R07599, EC 1.2.4.4). Catalysed by 2-oxoisovalerate dehydrogenase E1 component subunit alpha: PVVCY_1401330; 2-oxoisovalerate dehydrogenase E1 component subunit beta: PVVCY_1100510.
* 2-Methyl-1-hydroxypropyl-ThPP + Enzyme N6-(lipoyl)lysine <=> [Dihydrolipoyllysine-residue (2-methylpropanoyl)transferase] S-(2-methylpropanoyl)dihydrolipoyllysine + Thiamin diphosphate (R07600, EC 1.2.4.4). Catalysed by 2-oxoisovalerate dehydrogenase E1 component subunit alpha: PVVCY_1401330; 2-oxoisovalerate dehydrogenase E1 component subunit beta: PVVCY_1100510.
* (S)-3-Methyl-2-oxopentanoic acid + Thiamin diphosphate => 2-Methyl-1-hydroxybutyl-ThPP. (S)-3-Methyl-2-oxopentanoic acid + Thiamin diphosphate <=> 2-Methyl-1-hydroxybutyl-ThPP + CO2 (R07603, EC 1.2.4.4). Catalysed by 2-oxoisovalerate dehydrogenase E1 component subunit alpha: PVVCY_1401330; 2-oxoisovalerate dehydrogenase E1 component subunit beta: PVVCY_1100510.
* Enzyme N6-(lipoyl)lysine + 2-Methyl-1-hydroxybutyl-ThPP => [Dihydrolipoyllysine-residue (2-methylpropanoyl)transferase] S-(2-methylbutanoyl)dihydrolipoyllysine + Thiamin diphosphate. 2-Methyl-1-hydroxybutyl-ThPP + Enzyme N6-(lipoyl)lysine <=> [Dihydrolipoyllysine-residue (2-methylpropanoyl)transferase] S-(2-methylbutanoyl)dihydrolipoyllysine + Thiamin diphosphate (R07604, EC 1.2.4.4). Catalysed by 2-oxoisovalerate dehydrogenase E1 component subunit alpha: PVVCY_1401330; 2-oxoisovalerate dehydrogenase E1 component subunit beta: PVVCY_1100510.
* [Dihydrolipoyllysine-residue (2-methylpropanoyl)transferase] S-(2-methylbutanoyl)dihydrolipoyllysine => (S)-2-Methylbutanoyl-CoA + Enzyme N6-(dihydrolipoyl)lysine. (S)-2-Methylbutanoyl-CoA + Enzyme N6-(dihydrolipoyl)lysine <=> CoA + [Dihydrolipoyllysine-residue (2-methylpropanoyl)transferase] S-(2-methylbutanoyl)dihydrolipoyllysine (R03174, EC 2.3.1.168). Catalysed by 2-oxoisovalerate dehydrogenase E2 component (dihydrolipoyl transacylase): PVVCY_0400290.
* Acetyl-CoA <=> Acetoacetyl-CoA. 2 Acetyl-CoA <=> CoA + Acetoacetyl-CoA (R00238, EC 2.3.1.9). Catalysed by acetyl-CoA C-acetyltransferase: PVVCY_1301620.
* [Dihydrolipoyllysine-residue (2-methylpropanoyl)transferase] S-(2-methylpropanoyl)dihydrolipoyllysine => 2-Methylpropanoyl-CoA + Enzyme N6-(dihydrolipoyl)lysine. 2-Methylpropanoyl-CoA + Enzyme N6-(dihydrolipoyl)lysine <=> CoA + [Dihydrolipoyllysine-residue (2-methylpropanoyl)transferase] S-(2-methylpropanoyl)dihydrolipoyllysine (R02662, EC 2.3.1.168). Catalysed by 2-oxoisovalerate dehydrogenase E2 component (dihydrolipoyl transacylase): PVVCY_0400290.
* (S)-3-Hydroxyisobutyryl-CoA => (S)-3-Hydroxyisobutyrate. (S)-3-Hydroxyisobutyryl-CoA + H2O <=> CoA + (S)-3-Hydroxyisobutyrate (R05064, EC 3.1.2.4). Catalysed by 3-hydroxyisobutyryl-CoA hydrolase: PVVCY_1405660.

The pathway described above: Valine, leucine and isoleucine degradation - Plasmodium vinckei vinckei
KEGG pathway pvv00280
Class: Metabolism > Amino acid metabolism
